Malonyl-CoA biosynthesis in Eutrema salsugineum

Class: Lipid metabolism. Proteins placed by automatic annotation (unreviewed entries).

Sub-pathway: malonyl-CoA from acetyl-CoA
Step 1 of 1: biotin carboxylase (EC 6.3.4.14). Genes: EUTSA_v10002478mg (V4KZR6)
  N(6)-biotinyl-L-lysyl-[protein] + hydrogencarbonate + ATP = N(6)-carboxybiotinyl-L-lysyl-[protein] + ADP + phosphate + H(+) [RHEA:13501]
Step 1 of 1: biotin carboxylase (EC 6.3.4.14); acetyl-CoA carboxylase (EC 6.4.1.2). Genes: EUTSA_v10003506mg (V4KPT4)
  N(6)-biotinyl-L-lysyl-[protein] + hydrogencarbonate + ATP = N(6)-carboxybiotinyl-L-lysyl-[protein] + ADP + phosphate + H(+) [RHEA:13501]
  hydrogencarbonate + acetyl-CoA + ATP = malonyl-CoA + ADP + phosphate + H(+) [RHEA:11308]
Step 1 of 1: acetyl-CoA carboxytransferase (EC 2.1.3.15). Genes: EUTSA_v10016287mg (V4MBD2), accD (A0A0U2LM02)
  N(6)-carboxybiotinyl-L-lysyl-[protein] + acetyl-CoA = N(6)-biotinyl-L-lysyl-[protein] + malonyl-CoA [RHEA:54728]
